Organism: Candidatus Venteria ishoeyi. Proteins placed by automatic annotation (unreviewed entries).

Sub-pathway: agmatine from L-arginine
Step 1 of 1: arginine decarboxylase (EC 4.1.1.19). Genes: speA (MBHS_02397, A0A1H6FBW3)
  L-arginine + H(+) = agmatine + CO2 [RHEA:17641]

Pathway: agmatine biosynthesis (amine and polyamine biosynthesis) in Candidatus Venteria ishoeyi.
